MapMan bin: Protein biosynthesis > ribosome biogenesis > large ribosomal subunit (LSU) > LSU processome > pre-60S ribosomal subunit nuclear export > ATP-dependent export factor (MDN1)
Species: Helianthus annuus
Database: MapMan bin assignment (PLAZA 5.0)
Identifier: 17.1.2.2.2.4
Parent bin: Protein biosynthesis > ribosome biogenesis > large ribosomal subunit (LSU) > LSU processome > pre-60S ribosomal subunit nuclear export

Genes assigned to this bin (1):
- HanXRQChr09g0276661
